# Vesicle trafficking > Golgi-ER retrograde trafficking > vesicle tethering > COG tethering complex > component COG8

Organism: Trifolium pratense
Source: MapMan bin assignment (PLAZA 5.0)

Genes assigned to this bin (1):
- TPR.G14979

Identifier: 22.2.3.1.8
Parent bin: Vesicle trafficking > Golgi-ER retrograde trafficking > vesicle tethering > COG tethering complex
